Caffeine metabolism - Arachis duranensis
KEGG pathway adu00232
Organism: Arachis duranensis (Eukaryotes > Plants > Eudicots > Pea family)
Derived from the reference map by orthology, which does not show that the pathway is active here.
Only part of this genome's gene assignments is listed here.
Class: Metabolism > Biosynthesis of other secondary metabolites

[Reactions]
* 1-Methylxanthine => 1-Methyluric acid. 1-Methylxanthine + H2O + Oxygen <=> 1-Methyluric acid + Hydrogen peroxide (R07942, EC 1.17.3.2). Catalysed by xanthine dehydrogenase/oxidase: 107461425.
* 1,3,7-Trimethyluric acid => 3,6,8-Trimethylallantoin. 1,3,7-Trimethyluric acid + Oxygen + 2 H2O <=> 3,6,8-Trimethylallantoin + CO2 + Hydrogen peroxide (R07981, EC 1.7.3.3). Catalysed by urate oxidase: 107474240, 107474983, 107479189, 107488723.
* 1,7-Dimethylxanthine => 1,7-Dimethyluric acid. 1,7-Dimethylxanthine + Oxygen + H2O <=> 1,7-Dimethyluric acid + Hydrogen peroxide (R07977, EC 1.17.3.2). Catalysed by xanthine dehydrogenase/oxidase: 107461425.
* Theobromine => 3,7-Dimethyluric acid. Theobromine + H2O + Oxygen <=> 3,7-Dimethyluric acid + Hydrogen peroxide (R07978, EC 1.17.3.2). Catalysed by xanthine dehydrogenase/oxidase: 107461425.
* 7-Methylxanthine => 7-Methyluric acid. 7-Methylxanthine + Oxygen + H2O <=> 7-Methyluric acid + Hydrogen peroxide (R07979, EC 1.17.3.2). Catalysed by xanthine dehydrogenase/oxidase: 107461425.
